A KEGG organism pathway
Organism: Streptococcus didelphis (Prokaryotes > Bacteria > Bacilli > Streptococcus)
The steps and any description are KEGG's general ones. This genome's genes are matched to them by orthology.
Only part of this genome's gene assignments is listed here.

Reactions:
- L-Glutamate => L-Glutamyl 5-phosphate. ATP + L-Glutamate <=> ADP + L-Glutamyl 5-phosphate (R00239, EC 2.7.2.11). Catalysed by glutamate 5-kinase: proB (N1495_08080).

Name of this pathway: Carbapenem biosynthesis - Streptococcus didelphis
KEGG pathway sdid00332
Class: Metabolism > Biosynthesis of other secondary metabolites

Carbapenems are broad-spectrum beta-lactam antibiotics, which are often considered as the antibiotics of last resort. A naturally occurring carbapenem, thienamycin, was first discovered in Streptomyces cattleya. This diagram shows how a simple carbapenem, carbapenem-3-carboxylate, is synthesized from malonyl-CoA and pyrroline-5-carboxylate. For structurally complex carbapenems, such as thienamycin, olivanic acid, epi-thienamycin and carbapenems of the OA-6129 group, uncertainty remains about the mechanism and timing for the inversion of the C-5 carbapenam bridgehead, the desaturation of the C-2/C-3 bond and the attachment of the C-2 and C-6 side chains.
